A KEGG organism pathway
Organism: Chroicocephalus ridibundus (black-headed gull) (Eukaryotes > Animals > Birds > other Neoaves)
The steps and any description are KEGG's general ones. This genome's genes are matched to them by orthology.
Only part of this genome's gene assignments is listed here.

Genes
DNTT (134517278): DNA nucleotidylexotransferase [K00977; EC 2.7.7.31]
POLL (134517458): DNA polymerase lambda [K03512; EC 2.7.7.7, 4.2.99.-]
FEN1 (134514963): flap endonuclease-1 [K04799; EC 3.1.-.-]
PRKDC (134511967): DNA-dependent protein kinase catalytic subunit [K06642; EC 2.7.11.1]
LIG4 (134516809): DNA ligase 4 [K10777; EC 6.5.1.1]
MRE11 (134513163): double-strand break repair protein MRE11 [K10865]
RAD50 (134521975): DNA repair protein RAD50 [K10866; EC 3.6.-.-]
XRCC6 (134509888): ATP-dependent DNA helicase 2 subunit 1 [K10884]
XRCC5 (134518721): ATP-dependent DNA helicase 2 subunit 2 [K10885]
XRCC4 (134508955): DNA-repair protein XRCC4 [K10886]
DCLRE1C (134510360): DNA cross-link repair 1C protein [K10887; EC 3.1.-.-]
NHEJ1 (134518958): non-homologous end-joining factor 1 [K10980]

Name of this pathway: Non-homologous end-joining - Chroicocephalus ridibundus (black-headed gull)
KEGG pathway crid03450
Class: Genetic Information Processing > Replication and repair
